A KEGG organism pathway
Organism: Haloarcula salina MBLA0135
The steps and any description are KEGG's general ones. This genome's genes are matched to them by orthology.
Only part of this genome's gene assignments is listed here.

Reactions
Phenylpyruvate <=> L-Phenylalanine. L-Phenylalanine + 2-Oxoglutarate <=> Phenylpyruvate + L-Glutamate (R00694, EC 2.6.1.9). Catalysed by histidinol-phosphate aminotransferase: hisC (ACOZ4I_06410).
3-(4-Hydroxyphenyl)pyruvate <=> L-Tyrosine. L-Tyrosine + 2-Oxoglutarate <=> 3-(4-Hydroxyphenyl)pyruvate + L-Glutamate (R00734, EC 2.6.1.9). Catalysed by histidinol-phosphate aminotransferase: hisC.

This pathway is Phenylalanine, tyrosine and tryptophan biosynthesis - Haloarcula salina MBLA0135.
KEGG pathway hsaa00400
Class: Metabolism > Amino acid metabolism
